A KEGG organism pathway
Organism: Roseinatronobacter bogoriensis subsp. barguzinensis (Prokaryotes > Bacteria > Alphaproteobacteria > Roseinatronobacter)
Projected from a reference pathway through KEGG orthologs, so not all of it need apply to this organism.

## Reaction sequence 1
1. Tetrahydrofolate <=> 5,10-Methylenetetrahydrofolate. 5,10-Methylenetetrahydrofolate + Glycine + H2O <=> Tetrahydrofolate + L-Serine (R00945, EC 2.1.2.1). Catalysed by glycine hydroxymethyltransferase: glyA (BG454_08555).
2. 5,10-Methylenetetrahydrofolate <=> 5,10-Methenyltetrahydrofolate. 5,10-Methylenetetrahydrofolate + NADP+ <=> 5,10-Methenyltetrahydrofolate + NADPH (R01220, EC 1.5.1.5). Catalysed by methylenetetrahydrofolate dehydrogenase (NADP+) / methenyltetrahydrofolate cyclohydrolase: BG454_08015.
3. 5,10-Methenyltetrahydrofolate <=> 10-Formyltetrahydrofolate. 5,10-Methenyltetrahydrofolate + H2O <=> 10-Formyltetrahydrofolate + H+ (R01655, EC 3.5.4.9). Catalysed by methylenetetrahydrofolate dehydrogenase (NADP+) / methenyltetrahydrofolate cyclohydrolase: BG454_08015.
4. 10-Formyltetrahydrofolate <=> Tetrahydrofolate. Tetrahydrofolate + Formate + ATP <=> ADP + Orthophosphate + 10-Formyltetrahydrofolate (R00943, EC 6.3.4.3). Catalysed by formate--tetrahydrofolate ligase: BG454_08010.

## Further reactions
5-Methyltetrahydrofolate <=> Tetrahydrofolate. 5-Methyltetrahydrofolate + L-Homocysteine <=> Tetrahydrofolate + L-Methionine (R00946, EC 2.1.1.13). Catalysed by 5-methyltetrahydrofolate--homocysteine methyltransferase: BG454_09235, BG454_11715.
Tetrahydrofolate <=> 5,10-Methylenetetrahydrofolate. [Protein]-S8-aminomethyldihydrolipoyllysine + Tetrahydrofolate <=> Dihydrolipoylprotein + 5,10-Methylenetetrahydrofolate + Ammonia (R04125, EC 2.1.2.10). Catalysed by glycine cleavage system T protein (aminomethyltransferase): BG454_03395, BG454_03405, gcvT (BG454_09960).
5,10-Methylenetetrahydrofolate <=> Dihydrofolate. dUMP + 5,10-Methylenetetrahydrofolate <=> Dihydrofolate + dTMP (R02101, EC 2.1.1.45). Catalysed by thymidylate synthase: BG454_15665.
Dihydrofolate <=> Tetrahydrofolate. Tetrahydrofolate + NAD+ <=> Dihydrofolate + NADH + H+ (R00936, EC 1.5.1.3). Catalysed by dihydrofolate reductase: BG454_15660.
Dihydrofolate <=> Tetrahydrofolate. Tetrahydrofolate + NADP+ <=> Dihydrofolate + NADPH + H+ (R00939, EC 1.5.1.3). Catalysed by dihydrofolate reductase: BG454_15660.
5,10-Methylenetetrahydrofolate => 5-Methyltetrahydrofolate. 5-Methyltetrahydrofolate + NAD+ <=> 5,10-Methylenetetrahydrofolate + NADH + H+ (R07168, EC 1.5.1.54). Catalysed by methylenetetrahydrofolate reductase (NADH): BG454_07555, metF (BG454_08370), BG454_09230.
5,10-Methenyltetrahydrofolate => Folinic acid. Folinic acid <=> 5,10-Methenyltetrahydrofolate + H2O (R02300, EC 2.1.2.10). Catalysed by glycine cleavage system T protein (aminomethyltransferase): BG454_03395, BG454_03405, gcvT.
Folinic acid => 5,10-Methenyltetrahydrofolate. ATP + Folinic acid + H+ <=> ADP + Orthophosphate + 5,10-Methenyltetrahydrofolate (R02301, EC 6.3.3.2). Catalysed by 5-formyltetrahydrofolate cyclo-ligase: BG454_13560.
5,10-Methenyltetrahydrofolate => Tetrahydrofolate. 5'-Phosphoribosylglycinamide + 5,10-Methenyltetrahydrofolate + H2O <=> 5'-Phosphoribosyl-N-formylglycinamide + Tetrahydrofolate (R04326, EC 2.1.2.2). Catalysed by phosphoribosylglycinamide formyltransferase 1: BG454_13745.
10-Formyltetrahydrofolate => Tetrahydrofolate. L-Methionyl-tRNA + 10-Formyltetrahydrofolate <=> Tetrahydrofolate + N-Formylmethionyl-tRNA (R03940, EC 2.1.2.9). Catalysed by methionyl-tRNA formyltransferase: BG454_04205.
10-Formyltetrahydrofolate <=> Tetrahydrofolate. 10-Formyltetrahydrofolate + 5'-Phosphoribosylglycinamide <=> Tetrahydrofolate + 5'-Phosphoribosyl-N-formylglycinamide (R04325, EC 2.1.2.2). Catalysed by phosphoribosylglycinamide formyltransferase 1: BG454_13745.
10-Formyltetrahydrofolate <=> Tetrahydrofolate. 10-Formyltetrahydrofolate + 1-(5'-Phosphoribosyl)-5-amino-4-imidazolecarboxamide <=> Tetrahydrofolate + 1-(5'-Phosphoribosyl)-5-formamido-4-imidazolecarboxamide (R04560, EC 2.1.2.3). Catalysed by phosphoribosylaminoimidazolecarboxamide formyltransferase / IMP cyclohydrolase: purH (BG454_04070).
Folate => Tetrahydrofolate. Tetrahydrofolate + 2 NAD+ <=> Folate + 2 NADH + 2 H+ (R00937, EC 1.5.1.3). Catalysed by dihydrofolate reductase: BG454_15660.
Folate => Tetrahydrofolate. Tetrahydrofolate + 2 NADP+ <=> Folate + 2 NADPH + 2 H+ (R00940, EC 1.5.1.3). Catalysed by dihydrofolate reductase: BG454_15660.
Folate <=> Dihydrofolate. Dihydrofolate + NAD+ <=> Folate + NADH + H+ (R02235, EC 1.5.1.3). Catalysed by dihydrofolate reductase: BG454_15660.
Folate <=> Dihydrofolate. Dihydrofolate + NADP+ <=> Folate + NADPH + H+ (R02236, EC 1.5.1.3). Catalysed by dihydrofolate reductase: BG454_15660.

Name of this pathway: One carbon pool by folate - Roseinatronobacter bogoriensis subsp. barguzinensis
KEGG pathway rbg00670
Class: Metabolism > Metabolism of cofactors and vitamins

## Modules complete in this genome
C1-unit interconversion, prokaryotes (M00140)
Betaine biosynthesis, choline => betaine (M00555)
Glycine cleavage system (M00621)
